Organism: Vaccinium macrocarpon
Source: MapMan bin assignment (PLAZA 5.0)

Glucan, water dikinase (4):
vmacro01143, vmacro04624, vmacro04634, vmacro16213

Phosphoglucan, water dikinase (1):
vmacro20797

Dikinase regulator (2):
vmacro04401, vmacro21824

MapMan bin: Carbohydrate metabolism > starch metabolism > degradation > phosphorylation
Identifier: 3.2.3.1
Parent bin: Carbohydrate metabolism > starch metabolism > degradation
Child terms with annotated genes: Carbohydrate metabolism > starch metabolism > degradation > phosphorylation > glucan, water dikinase (GWD) (4); Carbohydrate metabolism > starch metabolism > degradation > phosphorylation > phosphoglucan, water dikinase (PWD) (1); Carbohydrate metabolism > starch metabolism > degradation > phosphorylation > dikinase regulator (ESV1) (2)
